Protoheme biosynthesis in Aneurinibacillus danicus

Class: Porphyrin-containing compound metabolism. Proteins placed by automatic annotation (unreviewed entries).

Member: coproporphyrinogen III oxidase (coproporphyrin-forming) (EC 1.3.3.15). Genes: hemY (ADA01nite_20990, A0A511V798)
  coproporphyrinogen III + 3 O2 = coproporphyrin III + 3 H2O2 [RHEA:43436]
Member: coproporphyrin ferrochelatase (EC 4.99.1.9). Genes: hemH (ADA01nite_20980, A0A511V9T8)
  Fe-coproporphyrin III + 2 H(+) = coproporphyrin III + Fe(2+) [RHEA:49572]
